Organism: endosymbiont of Galathealinum brachiosum. Proteins placed by automatic annotation (unreviewed entries).

Member: dTDP-4-dehydrorhamnose reductase (EC 1.1.1.133). Genes: rfbD (DIZ80_13995, A0A370DA22)
  dTDP-beta-L-rhamnose + NADP(+) = dTDP-4-dehydro-beta-L-rhamnose + NADPH + H(+) [RHEA:21796]

Pathway: LPS O-antigen biosynthesis (bacterial outer membrane biogenesis) in endosymbiont of Galathealinum brachiosum.
